One carbon pool by folate - Acinetobacter baumannii MDR-TJ
KEGG pathway abr00670
Organism: Acinetobacter baumannii MDR-TJ (Prokaryotes > Bacteria > other Gammaproteobacteria > Acinetobacter)
Projected from a reference pathway through KEGG orthologs, so not all of it need apply to this organism.
Class: Metabolism > Metabolism of cofactors and vitamins

[Betaine biosynthesis, choline => betaine (module M00555, complete in this genome)]
1. Choline => Betaine aldehyde. Choline + Acceptor <=> Betaine aldehyde + Reduced acceptor (R01025, EC 1.1.99.1). Catalysed by choline dehydrogenase: ABTJ_02884.
2. Betaine aldehyde => Betaine. Betaine aldehyde + NAD+ + H2O <=> Betaine + NADH + 2 H+ (R02565, EC 1.2.1.8). Catalysed by betaine-aldehyde dehydrogenase: ABTJ_02592, ABTJ_02883. Alternatively: Betaine aldehyde + NADP+ + H2O <=> Betaine + NADPH + 2 H+ (R02566, EC 1.2.1.8). Catalysed by betaine-aldehyde dehydrogenase: ABTJ_02592, ABTJ_02883.

[C1-unit interconversion, prokaryotes (module M00140, partly present)]
1. Tetrahydrofolate <=> 5,10-Methylenetetrahydrofolate. 5,10-Methylenetetrahydrofolate + Glycine + H2O <=> Tetrahydrofolate + L-Serine (R00945, EC 2.1.2.1). Catalysed by glycine hydroxymethyltransferase: ABTJ_01211.
2. 5,10-Methylenetetrahydrofolate <=> 5,10-Methenyltetrahydrofolate. 5,10-Methylenetetrahydrofolate + NADP+ <=> 5,10-Methenyltetrahydrofolate + NADPH (R01220, EC 1.5.1.5). Catalysed by methylenetetrahydrofolate dehydrogenase (NADP+) / methenyltetrahydrofolate cyclohydrolase: ABTJ_00794.
3. 5,10-Methenyltetrahydrofolate <=> 10-Formyltetrahydrofolate. 5,10-Methenyltetrahydrofolate + H2O <=> 10-Formyltetrahydrofolate + H+ (R01655, EC 3.5.4.9). Catalysed by methylenetetrahydrofolate dehydrogenase (NADP+) / methenyltetrahydrofolate cyclohydrolase: ABTJ_00794.
4. 10-Formyltetrahydrofolate <=> Tetrahydrofolate. Reaction R00943. No gene is listed for this step.

[Methionine degradation (module M00035, partly present)]
1. L-Methionine => S-Adenosyl-L-methionine. Orthophosphate + Diphosphate + S-Adenosyl-L-methionine <=> ATP + L-Methionine + H2O (R00177, EC 2.5.1.6). Catalysed by S-adenosylmethionine synthetase: ABTJ_02143.
2. S-Adenosyl-L-methionine => S-Adenosyl-L-homocysteine. S-Adenosyl-L-methionine + DNA cytosine <=> S-Adenosyl-L-homocysteine + 5-Methylcytosine in DNA (R04858, EC 2.1.1.37). Catalysed by DNA (cytosine-5)-methyltransferase 1: ABTJ_p0006.
3. S-Adenosyl-L-homocysteine => L-Homocysteine. S-Adenosyl-L-homocysteine + H2O <=> Adenosine + L-Homocysteine (R00192, EC 3.13.2.1). Catalysed by adenosylhomocysteinase: ABTJ_01181.
4. L-Serine + L-Homocysteine => L-Cystathionine. Reaction R01290. No gene is listed for this step.

[Further reactions]
5-Methyltetrahydrofolate <=> Tetrahydrofolate. 5-Methyltetrahydrofolate + L-Homocysteine <=> Tetrahydrofolate + L-Methionine (R00946, EC 2.1.1.13). Catalysed by 5-methyltetrahydrofolate--homocysteine methyltransferase: ABTJ_02839.
5,10-Methylenetetrahydrofolate <=> Dihydrofolate. dUMP + 5,10-Methylenetetrahydrofolate <=> Dihydrofolate + dTMP (R02101, EC 2.1.1.45). Catalysed by thymidylate synthase: ABTJ_03316.
Dihydrofolate <=> Tetrahydrofolate. Tetrahydrofolate + NAD+ <=> Dihydrofolate + NADH + H+ (R00936, EC 1.5.1.3). Catalysed by dihydrofolate reductase: ABTJ_03317.
Dihydrofolate <=> Tetrahydrofolate. Tetrahydrofolate + NADP+ <=> Dihydrofolate + NADPH + H+ (R00939, EC 1.5.1.3). Catalysed by dihydrofolate reductase: ABTJ_03317.
5,10-Methylenetetrahydrofolate => 5-Methyltetrahydrofolate. 5-Methyltetrahydrofolate + NAD+ <=> 5,10-Methylenetetrahydrofolate + NADH + H+ (R07168, EC 1.5.1.54). Catalysed by methylenetetrahydrofolate reductase (NADH): ABTJ_01180, ABTJ_01840.
Folinic acid => 5,10-Methenyltetrahydrofolate. ATP + Folinic acid + H+ <=> ADP + Orthophosphate + 5,10-Methenyltetrahydrofolate (R02301, EC 6.3.3.2). Catalysed by 5-formyltetrahydrofolate cyclo-ligase: ABTJ_02778.
5,10-Methenyltetrahydrofolate => Tetrahydrofolate. 5'-Phosphoribosylglycinamide + 5,10-Methenyltetrahydrofolate + H2O <=> 5'-Phosphoribosyl-N-formylglycinamide + Tetrahydrofolate (R04326, EC 2.1.2.2). Catalysed by phosphoribosylglycinamide formyltransferase 1: ABTJ_00866.
10-Formyltetrahydrofolate => Tetrahydrofolate. 10-Formyltetrahydrofolate + H2O <=> Formate + Tetrahydrofolate (R00944, EC 3.5.1.10). Catalysed by formyltetrahydrofolate deformylase: ABTJ_03323.
10-Formyltetrahydrofolate <=> Tetrahydrofolate. 10-Formyltetrahydrofolate + 5'-Phosphoribosylglycinamide <=> Tetrahydrofolate + 5'-Phosphoribosyl-N-formylglycinamide (R04325, EC 2.1.2.2). Catalysed by phosphoribosylglycinamide formyltransferase 1: ABTJ_00866.
10-Formyltetrahydrofolate <=> Tetrahydrofolate. 10-Formyltetrahydrofolate + 1-(5'-Phosphoribosyl)-5-amino-4-imidazolecarboxamide <=> Tetrahydrofolate + 1-(5'-Phosphoribosyl)-5-formamido-4-imidazolecarboxamide (R04560, EC 2.1.2.3). Catalysed by phosphoribosylaminoimidazolecarboxamide formyltransferase / IMP cyclohydrolase: ABTJ_01355.
Folate => Tetrahydrofolate. Tetrahydrofolate + 2 NAD+ <=> Folate + 2 NADH + 2 H+ (R00937, EC 1.5.1.3). Catalysed by dihydrofolate reductase: ABTJ_03317.
Folate => Tetrahydrofolate. Tetrahydrofolate + 2 NADP+ <=> Folate + 2 NADPH + 2 H+ (R00940, EC 1.5.1.3). Catalysed by dihydrofolate reductase: ABTJ_03317.
Folate <=> Dihydrofolate. Dihydrofolate + NAD+ <=> Folate + NADH + H+ (R02235, EC 1.5.1.3). Catalysed by dihydrofolate reductase: ABTJ_03317.
Folate <=> Dihydrofolate. Dihydrofolate + NADP+ <=> Folate + NADPH + H+ (R02236, EC 1.5.1.3). Catalysed by dihydrofolate reductase: ABTJ_03317.

[Other genes on the map]
ABTJ_00519: pyruvate/2-oxoglutarate dehydrogenase complex, dihydrolipoamide dehydrogenase component [K00382; EC 1.8.1.4]
ABTJ_00758: dihydrolipoamide dehydrogenase [K00382; EC 1.8.1.4]
ABTJ_01970: dihydrolipoamide dehydrogenase [K00382; EC 1.8.1.4]
ABTJ_02130: glycine cleavage system H protein [K02437]

[Modules complete in this genome]
Tetrahydrofolate biosynthesis, GTP => THF (M00126)
Betaine biosynthesis, choline => betaine (M00555)
